# Nicotinate and nicotinamide metabolism - Hoyosella subflava
KEGG pathway asd00760
Organism: Hoyosella subflava (Prokaryotes > Bacteria > Actinomycetota > Hoyosella)
Derived from the reference map by orthology, which does not show that the pathway is active here.
Class: Metabolism > Metabolism of cofactors and vitamins

[NAD biosynthesis, aspartate => quinolinate => NAD (module M00115, complete in this genome)]
Step 1: L-Aspartate => Iminoaspartate. L-Aspartate + Oxygen <=> Iminoaspartate + Hydrogen peroxide (R00481, EC 1.4.3.16). Catalysed by L-aspartate oxidase: nadB (AS9A_1431).
Step 2: Iminoaspartate => Quinolinate. Quinolinate + 2 H2O + Orthophosphate <=> Iminoaspartate + Glycerone phosphate (R04292, EC 2.5.1.72). Catalysed by quinolinate synthase: nadA (AS9A_1430).
Step 3: Quinolinate => Nicotinate D-ribonucleotide. Nicotinate D-ribonucleotide + Diphosphate + CO2 <=> Quinolinate + 5-Phospho-alpha-D-ribose 1-diphosphate (R03348, EC 2.4.2.19). Catalysed by nicotinate-nucleotide pyrophosphorylase (carboxylating): nadC (AS9A_1432).
Step 4: Nicotinate D-ribonucleotide <=> Deamino-NAD+. ATP + Nicotinate D-ribonucleotide <=> Diphosphate + Deamino-NAD+ (R03005, EC 2.7.7.18). Catalysed by nicotinate-nucleotide adenylyltransferase: AS9A_1138.
Step 5: Deamino-NAD+ => NAD+. ATP + Deamino-NAD+ + Ammonia <=> AMP + Diphosphate + NAD+ (R00189, EC 6.3.1.5). Catalysed by NAD+ synthase: nadE (AS9A_3671).

[Further reactions]
  Maleic acid <=> Fumarate (R01087, EC 5.2.1.1). Catalysed by maleate isomerase: AS9A_3597.
  Succinate semialdehyde => Succinate. Succinate semialdehyde + NAD+ + H2O <=> Succinate + NADH + H+ (R00713, EC 1.2.1.16). Catalysed by succinate-semialdehyde dehydrogenase / glutarate-semialdehyde dehydrogenase: AS9A_0044, gabD5 (AS9A_1361), AS9A_2225, AS9A_2384, AS9A_2607, AS9A_3015, gabD4 (AS9A_3587), gabD (AS9A_3607).
  Succinate semialdehyde => Succinate. Succinate semialdehyde + NADP+ + H2O <=> Succinate + NADPH + H+ (R00714, EC 1.2.1.16, 1.2.1.79). Catalysed by succinate-semialdehyde dehydrogenase / glutarate-semialdehyde dehydrogenase: AS9A_0044, gabD5, AS9A_2225, AS9A_2384, AS9A_2607, AS9A_3015, gabD4, gabD.
  Nicotinate D-ribonucleotide <=> Nicotinate. Nicotinate D-ribonucleotide + Diphosphate + ADP + Orthophosphate <=> Nicotinate + 5-Phospho-alpha-D-ribose 1-diphosphate + ATP + H2O + H+ (R01724, EC 6.3.4.21). Catalysed by nicotinate phosphoribosyltransferase: AS9A_3632.
  Nicotinate D-ribonucleotide => Nicotinate D-ribonucleoside. Nicotinate D-ribonucleotide + H2O <=> Nicotinate D-ribonucleoside + Orthophosphate (R03346, EC 3.1.3.5). Catalysed by 5'-nucleotidase: AS9A_0176; 5'-nucleotidase: AS9A_4354.
  Nicotinate D-ribonucleoside <=> Nicotinate. Nicotinate D-ribonucleoside + Orthophosphate <=> Nicotinate + alpha-D-Ribose 1-phosphate + H+ (R02295, EC 2.4.2.1). Catalysed by purine-nucleoside phosphorylase: AS9A_3861.
  Deamino-NAD+ => Nicotinate D-ribonucleotide. Deamino-NAD+ + H2O <=> AMP + Nicotinate D-ribonucleotide (R03004, EC 3.6.1.22, 3.6.1.9). Catalysed by NAD+ diphosphatase: nudC (AS9A_3746); nucleoside triphosphate diphosphatase: AS9A_3477.
  Nicotinamide => Nicotinate. Nicotinamide + H2O <=> Nicotinate + Ammonia (R01268, EC 3.5.1.19). Catalysed by nicotinamidase/pyrazinamidase: AS9A_3633.
  NAD+ => Nicotinamide D-ribonucleotide. NAD+ + H2O <=> AMP + Nicotinamide D-ribonucleotide (R00103, EC 3.6.1.22, 3.6.1.9). Catalysed by NAD+ diphosphatase: nudC; nucleoside triphosphate diphosphatase: AS9A_3477.
  Nicotinamide D-ribonucleotide <=> NAD+. ATP + Nicotinamide D-ribonucleotide <=> Diphosphate + NAD+ (R00137, EC 2.7.7.18). Catalysed by nicotinate-nucleotide adenylyltransferase: AS9A_1138.
  NAD+ => NADP+. ATP + NAD+ <=> ADP + NADP+ (R00104, EC 2.7.1.23). Catalysed by NAD+ kinase: ppnK (AS9A_1525).
  NAD+ => Nicotinamide. NAD+ + Histone N6-acetyl-L-lysine + H2O <=> Nicotinamide + Histone-L-lysine + O-Acetyl-ADP-ribose + H+ (R10633, EC 2.3.1.286). Catalysed by NAD-dependent protein deacetylase/lipoamidase: AS9A_3387.
  NAD+ => Nicotinamide. NAD+ + Protein N6-acetyl-L-lysine + H2O <=> Nicotinamide + Protein lysine + O-Acetyl-ADP-ribose + H+ (R10634, EC 2.3.1.286). Catalysed by NAD-dependent protein deacetylase/lipoamidase: AS9A_3387.
  NAD+ <=> NADP+. NADPH + NAD+ + H+ <=> NADP+ + NADH + H+ (R13176, EC 7.1.1.1). Catalysed by proton-translocating NAD(P)+ transhydrogenase subunit alpha: pntA (AS9A_2308); proton-translocating NAD(P)+ transhydrogenase subunit beta: pntB2 (AS9A_2307).
  Nicotinamide D-ribonucleotide => Nicotinate D-ribonucleotide. Nicotinamide D-ribonucleotide + H2O <=> Nicotinate D-ribonucleotide + Ammonia (R02322, EC 3.5.1.42). Catalysed by nicotinamide-nucleotide amidase: AS9A_1694.
  Nicotinamide D-ribonucleotide => Nicotinamide-beta-riboside. Nicotinamide D-ribonucleotide + H2O <=> Nicotinamide-beta-riboside + Orthophosphate (R02323, EC 3.1.3.5). Catalysed by 5'-nucleotidase: AS9A_0176; 5'-nucleotidase: AS9A_4354.
  Nicotinamide-beta-riboside <=> Nicotinamide. Nicotinamide-beta-riboside + Orthophosphate <=> Nicotinamide + alpha-D-Ribose 1-phosphate (R02294, EC 2.4.2.1). Catalysed by purine-nucleoside phosphorylase: AS9A_3861.

[Compounds on the reference map, across all species]
NAD+; NADP+; Pyruvate; Succinate; L-Aspartate; Glycerone phosphate; Fumarate; Nicotinamide; Propanoate; Succinate semialdehyde; Nicotinate; 4-Aminobutanoate; Nicotinamide D-ribonucleotide; Nicotine; Deamino-NAD+; 2,3-Dimethylmaleate; 6-Hydroxynicotinate; (S)-6-Hydroxynicotine; 2,5-Dihydroxypyridine; Nicotinate D-ribonucleotide; 6-Hydroxypseudooxynicotine; Maleic acid; Maleamate; Methylitaconate; 1-Methylnicotinamide; 2-Methyleneglutarate; (R)-6-Hydroxynicotine; 2,6-Dihydroxypyridine; Nicotinamide-beta-riboside; 2,3,6-Trihydroxypyridine; (2R,3S)-2,3-Dimethylmalate; Quinolinate; 6-Oxo-1,4,5,6-tetrahydronicotinate; Nicotinurate; Iminoaspartate; Nicotinate D-ribonucleoside; N1-Methyl-2-pyridone-5-carboxamide; N1-Methyl-4-pyridone-5-carboxamide; 1-Methylpyrrolinium; 2,6-Dihydroxynicotinate; 2,6-Dihydroxypseudooxynicotine; 4-Methylaminobutyrate; 2,6-Dihydroxy-N-methylmyosmine; Blue pigment; 2-Formylglutarate; (R)-Nicotine; (S)-2-(Hydroxymethyl)glutarate; N-Formylmaleamic acid; 4-Oxo-1-(3-pyridyl)-1-butanone; 3-Succinoylpyridine; 6-Hydroxy-3-succinoylpyridine; Pseudooxynicotine; 3,3'-Bipyridine-2,2',5,5',6,6'-hexol; 5-(N-Methyl-4,5-dihydro-1H-pyrrol-2-yl)pyridin-2-ol; N-Methylmyosmine

[Modules complete in this genome]
  NAD biosynthesis, aspartate => quinolinate => NAD (M00115)

[Related pathways]
  Citrate cycle (TCA cycle); Alanine, aspartate and glutamate metabolism; Tryptophan metabolism; Pyruvate metabolism; C5-Branched dibasic acid metabolism
